# Monobactam biosynthesis - Rhizobium oryzihabitans
KEGG pathway roy00261
Organism: Rhizobium oryzihabitans (Prokaryotes > Bacteria > Alphaproteobacteria > Rhizobium)
Projected from a reference pathway through KEGG orthologs, so not all of it need apply to this organism.
Class: Metabolism > Biosynthesis of other secondary metabolites

[Reactions]
  L-Aspartate => 4-Phospho-L-aspartate. ATP + L-Aspartate <=> ADP + 4-Phospho-L-aspartate (R00480, EC 2.7.2.4). Catalysed by aspartate kinase: G3A56_23035.
  Sulfate => Adenylyl sulfate. ATP + Sulfate <=> Diphosphate + Adenylyl sulfate (R00529, EC 2.7.7.4). Catalysed by sulfate adenylyltransferase subunit 1: cysN (G3A56_06745); sulfate adenylyltransferase subunit 2: cysD (G3A56_06740).
  Pyruvate + L-Aspartate 4-semialdehyde => (2S,4S)-4-Hydroxy-2,3,4,5-tetrahydrodipicolinate. L-Aspartate 4-semialdehyde + Pyruvate <=> (2S,4S)-4-Hydroxy-2,3,4,5-tetrahydrodipicolinate + H2O (R10147, EC 4.3.3.7). Catalysed by 4-hydroxy-tetrahydrodipicolinate synthase: G3A56_05710, G3A56_06325, G3A56_13065, G3A56_13440, G3A56_21000, G3A56_23550.
  (2S,4S)-4-Hydroxy-2,3,4,5-tetrahydrodipicolinate => 2,3,4,5-Tetrahydrodipicolinate. 2,3,4,5-Tetrahydrodipicolinate + NAD+ + H2O <=> (2S,4S)-4-Hydroxy-2,3,4,5-tetrahydrodipicolinate + NADH + H+ (R04198, EC 1.17.1.8). Catalysed by 4-hydroxy-tetrahydrodipicolinate reductase: G3A56_10585.
  (2S,4S)-4-Hydroxy-2,3,4,5-tetrahydrodipicolinate => 2,3,4,5-Tetrahydrodipicolinate. 2,3,4,5-Tetrahydrodipicolinate + NADP+ + H2O <=> (2S,4S)-4-Hydroxy-2,3,4,5-tetrahydrodipicolinate + NADPH + H+ (R04199, EC 1.17.1.8). Catalysed by 4-hydroxy-tetrahydrodipicolinate reductase: G3A56_10585.

[Other genes on the map]
  G3A56_13500: aspartate-semialdehyde dehydrogenase [K00133; EC 1.2.1.11]
